# Photosynthesis > photophosphorylation > ATP synthase complex > assembly > assembly factor (BFA3)

Organism: Arabidopsis thaliana
Source: MapMan bin assignment (MapMan store resource 532)

Genes assigned to this bin (1):
- AT2G21385 (uncharacterized protein)

Identifier: 1.1.9.3.3
Parent bin: Photosynthesis > photophosphorylation > ATP synthase complex > assembly
